signalling > MAP kinases
Physcomitrium patens, MapMan bin assignment (MapMan 3, cosmoss V1.6)

Identifier: 30.6
Parent bin: signalling

Genes assigned to this bin (45):
Pp1s100_149V6.1, Pp1s106_83V6.1, Pp1s10_200V6.1, Pp1s10_200V6.2, Pp1s114_89V6.1, Pp1s131_142V6.1, Pp1s138_117V6.1, Pp1s151_2V6.1, Pp1s16_334V6.1, Pp1s17_36V6.1, Pp1s207_63V6.1, Pp1s20_266V6.1, Pp1s20_383V6.1, Pp1s237_2V6.1, Pp1s281_41V6.1, Pp1s281_44V6.1, Pp1s31_249V6.1, Pp1s32_219V6.1, Pp1s384_6V6.1, Pp1s387_39V6.1, Pp1s39_368V6.1, Pp1s40_3V6.1, Pp1s43_178V6.1, Pp1s44_113V6.1, Pp1s462_10V6.1,
Pp1s50_83V6.1, Pp1s50_83V6.2, Pp1s59_173V6.1, Pp1s59_173V6.2, Pp1s59_325V6.1, Pp1s66_286V6.1, Pp1s80_71V6.1, Pp1s80_71V6.2, Pp1s81_69V6.1, Pp1s81_69V6.2, Pp1s84_190V6.1, Pp1s87_157V6.1, Pp1s87_157V6.2, Pp1s8_299V6.1, Pp1s8_299V6.2, Pp1s92_27V6.1, Pp1s92_27V6.2, Pp1s98_82V6.1, Pp1s98_82V6.2, Pp1s99_12V6.1
